Organism: Dioscorea dumetorum
Source: MapMan bin assignment (PLAZA 5.0)

Genes assigned to this bin (2):
- DDU407G0407
- DDU642G0004

MapMan bin: DNA damage response > homologous recombination repair (HR) > Smc5-Smc6 complex > NSE5-NSE6 subcomplex > component NSE5
Identifier: 14.3.6.3.1
Parent bin: DNA damage response > homologous recombination repair (HR) > Smc5-Smc6 complex > NSE5-NSE6 subcomplex
